Protein lipoylation via endogenous pathway in Thermocrinis ruber

Class: Protein modification. Proteins placed by automatic annotation (unreviewed entries).

Sub-pathway: protein N(6)-(lipoyl)lysine from octanoyl-[acyl-carrier-protein]
Step 2 of 2: lipoyl synthase (EC 2.8.1.8). Genes: lipA (THERU_00675, W0DAZ0)
  [[Fe-S] cluster scaffold protein carrying a second [4Fe-4S](2+) cluster] + N(6)-octanoyl-L-lysyl-[protein] + 2 oxidized [2Fe-2S]-[ferredoxin] + 2 S-adenosyl-L-methionine + 4 H(+) = [[Fe-S] cluster scaffold protein] + N(6)-[(R)-dihydrolipoyl]-L-lysyl-[protein] + 4 Fe(3+) + 2 hydrogen sulfide + 2 5'-deoxyadenosine + 2 L-methionine + 2 reduced [2Fe-2S]-[ferredoxin] [RHEA:16585]
